Gut microbiome atlas model msp_1568: Streptomycin biosynthesis
Organism: unclassified Prevotella (metagenomic species pangenome msp_1568)
7 reactions.
The model file names no subsystems; reactions are grouped by the subsystem or pathway that their identifiers have in BiGG, VMH, KEGG or MetaCyc, so a group may be only a fragment of its pathway.

reaction | equation | compartment | EC | gene rule | PMID
ATP:D-glucose 6-phosphotransferase | ATP + D-Glucose → ADP + D-glucose-6-phosphate | cytosol | 2.7.1.1, 2.7.1.2 | - | -
myo-Inositol:NAD+ 2-oxidoreductase | NADH + H+ + 2-Inosose → NAD + L-Inositol | cytosol | 1.1.1.18 | - | -
1D-myo-Inositol 3-phosphate phosphahydrolase | H2O + Inositol 3-phosphate → Phosphate + H+ + L-Inositol | cytosol | 3.1.3.25 | - | -
dTTP:alpha-D-glucose-1-phosphate thymidylyltransferase | Glucose-1-phosphate + TTP ⇌ PPi + dTDPglucose | cytosol | 2.7.7.24, 2.7.7.33 | - | -
dTDPglucose 4,6-hydro-lyase | dTDPglucose → H2O + dTDP-4-oxo-6-deoxy-D-glucose | cytosol | 4.2.1.46 | - | -
dTDP-4-dehydro-6-deoxy-D-glucose 3,5-epimerase | dTDP-4-oxo-6-deoxy-D-glucose ⇌ dTDP-4-oxo-L-rhamnose | cytosol | 5.1.3.13 | - | -
dTDP-6-deoxy-L-mannose:NADP+ 4-oxidoreductase | NADPH + H+ + dTDP-4-oxo-L-rhamnose → NADP + dTDP-rhamnose | cytosol | 1.1.1.133 | - | -